RNA processing > RNA export
Manihot esculenta, MapMan bin assignment (MapMan store resource 540)

Identifier: 16.3
Parent bin: RNA processing
Child terms with annotated genes: RNA processing > RNA export > receptor-mediated nuclear transport (7); RNA processing > RNA export > TREX/THO ribonucleoparticle (RNP) trafficking complex (23); RNA processing > RNA export > TREX-2 ribonucleoparticle (RNP) trafficking complex (9); RNA processing > RNA export > mRNA export regulation (4)

RNA processing > RNA export > receptor-mediated nuclear transport (7):
- LOC110610570 (uncharacterized LOC110610570)
- LOC110630464 (nuclear cap-binding protein subunit 2)
- LOC110600344 (snurportin-1)
- LOC110617234 (nuclear cap-binding protein subunit 1)
- LOC110603157 (uncharacterized LOC110603157)
- LOC110626738 (exportin-T)
- LOC110622147 (protein HASTY 1)

RNA processing > RNA export > TREX/THO ribonucleoparticle (RNP) trafficking complex (23):
- LOC110599827 (THO complex subunit 4D)
- LOC110603963 (DEAD-box ATP-dependent RNA helicase 15)
- LOC110605196 (THO complex subunit 2)
- LOC110605345 (putative nuclear RNA export factor SDE5)
- LOC110607171 (THO complex subunit 5B)
- LOC110608769 (uncharacterized LOC110608769)
- LOC110609130 (THO complex subunit 4D)
- LOC110611373 (DEAD-box ATP-dependent RNA helicase 15)
- LOC110611594 (putative nuclear RNA export factor SDE5)
- LOC110613578 (THO complex subunit 1)
- LOC110613754 (THO complex subunit 4A)
- LOC110613986 (THO complex subunit 3)
- LOC110614101 (SMR domain-containing protein At5g58720)
- LOC110617651 (zinc finger CCCH domain-containing protein 32)
- LOC110618864 (THO complex subunit 4B)
- LOC110619011 (zinc finger CCCH domain-containing protein 17)
- LOC110621023 (protein MODIFIER OF SNC1 11)
- LOC110621305 (THO complex subunit 7A)
- LOC110622726 (protein MODIFIER OF SNC1 11)
- LOC110624792 (zinc finger CCCH domain-containing protein 17)
- LOC110625452 (DEAD-box ATP-dependent RNA helicase 15)
- LOC110626418 (THO complex subunit 4A)
- manes.03g036200

RNA processing > RNA export > TREX-2 ribonucleoparticle (RNP) trafficking complex (9):
- LOC110603395 (enhanced ethylene response protein 5)
- LOC110611040 (SAC3 family protein B)
- LOC110616555 (protein DELETION OF SUV3 SUPPRESSOR 1(I))
- LOC110619864 (SAC3 family protein A)
- LOC110624713 (SAC3 family protein A)
- LOC110626617 (SAC3 family protein C)
- LOC110627355 (caltractin)
- LOC110628996 (caltractin)
- LOC110630862 (protein DELETION OF SUV3 SUPPRESSOR 1(I))

RNA processing > RNA export > mRNA export regulation (4):
- LOC110601863 (nuclear pore complex protein NUP214)
- LOC110621117 (DEAD-box ATP-dependent RNA helicase 38)
- LOC110629785 (protein GLE1)
- manes.s049000
